Pathway: Pancreatic secretion - Ornithorhynchus anatinus (platypus)
KEGG pathway oaa04972
Organism: Ornithorhynchus anatinus (platypus) (Eukaryotes > Animals > Mammals > Monotremata)
Projected from a reference pathway through KEGG orthologs, so not all of it need apply to this organism.
Class: Organismal Systems > Digestive system

The pancreas performs both exocrine and endocrine functions. The exocrine pancreas consists of two parts, the acinar and duct cells. The primary functions of pancreatic acinar cells are to synthesize and secrete digestive enzymes. Stimulation of the cell by secretagogues such as acetylcholine (ACh) and cholecystokinin (CCK) causes the generation of an intracellular Ca2+ signal. This signal, in turn, triggers the fusion of the zymogen granules with the apical plasma membrane, leading to the polarised secretion of the enzymes. The major task of pancreatic duct cells is the secretion of fluid and bicarbonate ions (HCO3-), which neutralize the acidity of gastric contents that enter the duodenum. An increase in intracellular cAMP by secretin is one of the major signals of pancreatic HCO3- secretion. Activation of the CFTR Cl- channel and the CFTR-dependent Cl-/HCO3- exchange activities is responsible for cAMP-induced HCO3- secretion.

[Interactions and regulation (reference wiring, genes placed by orthology)]
- Key: -> activation, -| inhibition, => induced expression, =| repressed expression, --- binding, -+- dissociation, ..> indirect effect, -/- lost interaction, ... state change.
- Acetylcholine -> CHRM3
- CHRM3 -> 100080718 [GNAQ]/100080691 [GNAQ]
- 100080718 [GNAQ]/100080691 [GNAQ] -> PLCB1
- PLCB1 -> Diacylglycerol; D-myo-Inositol 1,4,5-trisphosphate
- Diacylglycerol -> PRKCA
- D-myo-Inositol 1,4,5-trisphosphate -> 100681668 [ITPR1]
- CCK is linked to 100083630 [CCKAR] (relation type not given)
- 100083630 [CCKAR] -> 100080718 [GNAQ]/100080691 [GNAQ]
- 100083630 [CCKAR] -> BST1/CD38 (indirect effect)
- BST1/CD38 -> Cyclic ADP-ribose; Nicotinic acid adenine dinucleotide phosphate
- Cyclic ADP-ribose -> RYR2
- Nicotinic acid adenine dinucleotide phosphate -> TPCN2
- Calcium cation -> CLCA2; KCNMA1
- Calcium cation -> RYR2
- GNAS -> ADCY2 group (ADCY2, ADCY3, ADCY6, ADCY7, ADCY8, ADCY9)
- ADCY2 group -> 3',5'-Cyclic AMP
- 3',5'-Cyclic AMP -> KCNMA1; CFTR (indirect effect)

[Genes]
- CHRM3 (100084007): muscarinic acetylcholine receptor M3-like [K04131]
- CCK (100089323): cholecystokinin-like [K05226]
- 100083630: cholecystokinin receptor type A-like [K04194]
- 100080718: guanine nucleotide-binding protein G(q) subunit alpha-like [K04634]
- 100080691: guanine nucleotide-binding protein G(q) subunit alpha-like [K04634]
- PLCB1 (100078508): 1-phosphatidylinositol-4 [K05858; EC 3.1.4.11]
- PRKCA (100079107): protein kinase C alpha type-like [K02677; EC 2.7.11.13]
- RAB8A (100092137): ras-related protein Rab-8A-like [K07901]
- RAB11A (100088335): ras-related protein Rab-11A-like [K07904]
- RAB27B (100078959): ras-related protein Rab-27B-like [K07886]
- RAP1B (100079331): ras-related protein Rap-1b-like [K07836]
- RHOA (100073519): transforming protein RhoA-like [K04513]
- 100079193: transforming protein RhoA-like [K04513]
- RAC1 (100076220): ras-related C3 botulinum toxin substrate 1-like [K04392]
- 100088455: cationic trypsin-3-like [K01312; EC 3.4.21.4]
- 100092420: cationic trypsin-3-like [K01312; EC 3.4.21.4]
- 100086459: cationic trypsin-3-like [K01312; EC 3.4.21.4]
- CTRL (100073449): chymotrypsin-like protease CTRL-1-like [K09632; EC 3.4.21.-]
- 100092350: chymotrypsin-like elastase family member 2A-like [K01346; EC 3.4.21.71]
- 100079460: carboxypeptidase A1-like [K08779; EC 3.4.17.1]
- CPA2 (100075672): carboxypeptidase A2 (pancreatic) [K01298; EC 3.4.17.15]
- CPB2 (100083738): carboxypeptidase B2-like [K01300; EC 3.4.17.20]
- 100081049: pancreatic triacylglycerol lipase-like [K14073; EC 3.1.1.3]
- 100081072: pancreatic lipase-related protein 1-like [K14074; EC 3.1.1.3]
- 100079831: pancreatic lipase-related protein 2-like [K14075; EC 3.1.1.3]
- PLA2G5 (100076775): phospholipase A2 [K01047; EC 3.1.1.4]
- 100073869: group IIE secretory phospholipase A2-like [K01047; EC 3.1.1.4]
- 100079251: phospholipase A2 [K01047; EC 3.1.1.4]
- PLA2G2F (100085458): group IIF secretory phospholipase A2-like [K01047; EC 3.1.1.4]
- 100081113: group IID secretory phospholipase A2-like [K01047; EC 3.1.1.4]
- PLA2G12B (100077303): uncharacterized LOC100077303 [K01047; EC 3.1.1.4]
- 100075955: group 3 secretory phospholipase A2-like [K01047; EC 3.1.1.4]
- 100089014: group IIE secretory phospholipase A2-like [K01047; EC 3.1.1.4]
- 100681156: group XIIA secretory phospholipase A2-like [K01047; EC 3.1.1.4]
- 100681668: inositol 1 [K04958]
- RYR2 (100084273): ryanodine receptor 2-like [K04962]
- BST1 (100079912): ADP-ribosyl cyclase 2-like [K01242, K18152; EC 3.2.2.6, 2.4.99.20, 3.2.2.6, 2.4.99.20]
- CD38 (100074315): uncharacterized LOC100074315 [K01242; EC 3.2.2.6, 2.4.99.20]
- TPCN2 (100074753): two pore segment channel 2 [K14077]
- ATP2A2 (100073740): ATPase, Ca++ transporting, cardiac muscle, slow twitch 2 [K05853; EC 7.2.2.10]
- CLCA2 (100081268): chloride channel accessory 2 [K05028]
- TRPC1 (100073725): transient receptor potential cation channel, subfamily C, member 1 [K04964]
- ATP1B1 (100083662): sodium/potassium-transporting ATPase subunit beta-1-like [K01540]
- ATP1B3 (100078595): sodium/potassium-transporting ATPase subunit beta-3-like [K01540]
- ATP1B4 (100079079): protein ATP1B4-like [K01540]
- KCNMA1 (100079144): calcium-activated potassium channel subunit alpha-1-like [K04936]
- ATP2B4 (100089144): ATPase, Ca++ transporting, plasma membrane 4 [K05850; EC 7.2.2.10]
- ATP2B3 (100078819): ATPase, Ca++ transporting, plasma membrane 3 [K05850; EC 7.2.2.10]
- ATP2B1 (100074008): ATPase, Ca++ transporting, plasma membrane 1 [K05850; EC 7.2.2.10]
- SLC9A1 (100088668): sodium/hydrogen exchanger 1-like [K05742]
- GNAS (100080392): guanine nucleotide-binding protein G(s) subunit alpha-like [K04632]
- ADCY2 (100089708): adenylate cyclase 2 (brain) [K08042; EC 4.6.1.1]
- ADCY3 (100085901): adenylate cyclase 3 [K08043; EC 4.6.1.1]
- ADCY6 (100081118): adenylate cyclase type 6-like [K08046; EC 4.6.1.1]
- ADCY7 (100076221): adenylate cyclase type 7-like [K08047; EC 4.6.1.1]
- ADCY8 (100077908): adenylate cyclase 8 (brain) [K08048; EC 4.6.1.1]
- ADCY9 (100080569): adenylate cyclase type 9-like [K08049; EC 4.6.1.1]
- CFTR (100078764): cystic fibrosis transmembrane conductance regulator (ATP-binding cassette sub-family C, member 7) [K05031; EC 5.6.1.6]
- SLC26A3 (100078503): chloride anion exchanger-like [K14078]
- SLC4A4 (100078786): electrogenic sodium bicarbonate cotransporter 1-like [K13575]
